# Photosynthesis > photophosphorylation > chlororespiration > NADH dehydrogenase-like (NDH) complex > subcomplex B > component PnsB2/NDF2

Organism: Spirodela polyrhiza
Source: MapMan bin assignment (PLAZA 5.0)

Genes assigned to this bin (1):
- Spipo2G0010900

Identifier: 1.1.8.1.3.2
Parent bin: Photosynthesis > photophosphorylation > chlororespiration > NADH dehydrogenase-like (NDH) complex > subcomplex B
